Organism: Mycolicibacterium gilvum Spyr1. Proteins placed by automatic annotation (unreviewed entries).

Sub-pathway: (S)-tetrahydrodipicolinate from L-aspartate
Step 1 of 4: aspartate kinase (EC 2.7.2.4). Genes: Mspyr1_48750 (E6TJL7)
  L-aspartate + ATP = 4-phospho-L-aspartate + ADP [RHEA:23776]
Step 2 of 4: aspartate-semialdehyde dehydrogenase (EC 1.2.1.11). Genes: asd (Mspyr1_48740, E6TJL6)
  L-aspartate 4-semialdehyde + phosphate + NADP(+) = 4-phospho-L-aspartate + NADPH + H(+) [RHEA:24284]
Step 3 of 4: 4-hydroxy-tetrahydrodipicolinate synthase (EC 4.3.3.7). Genes: dapA (Mspyr1_33450, E6TFI0)
  L-aspartate 4-semialdehyde + pyruvate = (2S,4S)-4-hydroxy-2,3,4,5-tetrahydrodipicolinate + H2O + H(+) [RHEA:34171]
Step 4 of 4: 4-hydroxy-tetrahydrodipicolinate reductase (EC 1.17.1.8). Genes: dapB (Mspyr1_33570, E6TFJ2)
  (S)-2,3,4,5-tetrahydrodipicolinate + NADP(+) + H2O = (2S,4S)-4-hydroxy-2,3,4,5-tetrahydrodipicolinate + NADPH + H(+) [RHEA:35331]
  (S)-2,3,4,5-tetrahydrodipicolinate + NAD(+) + H2O = (2S,4S)-4-hydroxy-2,3,4,5-tetrahydrodipicolinate + NADH + H(+) [RHEA:35323]

Sub-pathway: LL-2,6-diaminopimelate from (S)-tetrahydrodipicolinate (succinylase route)
Step 1 of 3: 2,3,4,5-tetrahydropyridine-2,6-dicarboxylate N-succinyltransferase (EC 2.3.1.117). Genes: dapD (Mspyr1_16110, E6TMX5)
  (S)-2,3,4,5-tetrahydrodipicolinate + succinyl-CoA + H2O = (S)-2-succinylamino-6-oxoheptanedioate + CoA [RHEA:17325]

Sub-pathway: DL-2,6-diaminopimelate from LL-2,6-diaminopimelate
Step 1 of 1: diaminopimelate epimerase (EC 5.1.1.7). Genes: dapF (Mspyr1_33060, E6TET4)
  (2S,6S)-2,6-diaminopimelate = meso-2,6-diaminopimelate [RHEA:15393]

Sub-pathway: L-lysine from DL-2,6-diaminopimelate
Step 1 of 1: diaminopimelate decarboxylase (EC 4.1.1.20). Genes: lysA (Mspyr1_17290, E6TP21)
  meso-2,6-diaminopimelate + H(+) = L-lysine + CO2 [RHEA:15101]

Pathway: L-lysine biosynthesis via DAP pathway (amino-acid biosynthesis) in Mycolicibacterium gilvum Spyr1.
